Organism: Rathayibacter oskolensis. Proteins placed by automatic annotation (unreviewed entries).

Sub-pathway: L-leucine from 3-methyl-2-oxobutanoate
Step 1 of 4: 2-isopropylmalate synthase (EC 2.3.3.13). Genes: leuA (SAMN06295885_1166, A0A1X7NFJ7)
  3-methyl-2-oxobutanoate + acetyl-CoA + H2O = (2S)-2-isopropylmalate + CoA + H(+) [RHEA:21524]
Step 2 of 4: 3-isopropylmalate dehydratase (EC 4.2.1.33). Genes: leuC (SAMN06295885_1104, A0A1X7NCB2), leuD (SAMN06295885_1105, A0A1X7NE31)
  (2R,3S)-3-isopropylmalate = (2S)-2-isopropylmalate [RHEA:32287]
Step 3 of 4: 3-isopropylmalate dehydrogenase (EC 1.1.1.85). Genes: leuB (SAMN06295885_2899, A0A1X7P885)
  (2R,3S)-3-isopropylmalate + NAD(+) = 4-methyl-2-oxopentanoate + CO2 + NADH [RHEA:32271]
Step 4 of 4: branched-chain-amino-acid transaminase (EC 2.6.1.42). Genes: SAMN06295885_2900 (A0A1X7P959)
  L-leucine + 2-oxoglutarate = 4-methyl-2-oxopentanoate + L-glutamate [RHEA:18321]
  L-isoleucine + 2-oxoglutarate = (S)-3-methyl-2-oxopentanoate + L-glutamate [RHEA:24801]
  L-valine + 2-oxoglutarate = 3-methyl-2-oxobutanoate + L-glutamate [RHEA:24813]

Pathway: L-leucine biosynthesis (amino-acid biosynthesis) in Rathayibacter oskolensis.
